# RNA biosynthesis > transcriptional regulation > transcriptional repression > transcriptional repressor (NF-X1)

Organism: Calamus simplicifolius
Source: MapMan bin assignment (PLAZA 5.0)

Genes assigned to this bin (3):
- CALSI_Maker00022839
- CALSI_Maker00001932
- CALSI_Maker00042786

Identifier: 15.5.51.5
Parent bin: RNA biosynthesis > transcriptional regulation > transcriptional repression
